EMBL GEMs Sulfuricurvum kujiense DSM 16994: Fatty acid activation
Organism: Sulfuricurvum kujiense DSM 16994
3 reactions and 1 gene.
The model file names no subsystems; reactions are grouped by the subsystem or pathway that their identifiers have in BiGG, VMH, KEGG or MetaCyc, so a group may be only a fragment of its pathway.

1. Fatty acid  CoA ligase  hexadecanoate, EC 6.2.1.3
   ATP + CoA + Hexadecanoate (n-C16:0) => AMP + Palmitoyl-CoA (n-C16:0CoA) + Diphosphate  (cytosol)
   Genes: WP_041666850.1

2. Fatty acid  CoA ligase  hexadecenoate
   ATP + CoA + Hexadecenoate (n-C16:1) => AMP + Hexadecenoyl-CoA (n-C16:1CoA) + Diphosphate  (cytosol)
   Genes: WP_041666850.1

3. Fatty acid  CoA ligase  octadecenoate
   ATP + CoA + Octadecenoate (n-C18:1) => AMP + Octadecenoyl-CoA (n-C18:1CoA) + Diphosphate  (cytosol)
   Genes: WP_041666850.1